# Photosynthesis > photophosphorylation > chlororespiration

Organism: Selaginella moellendorffii
Source: MapMan bin assignment (PLAZA 5.0)

Photosynthesis > photophosphorylation > chlororespiration > NADH dehydrogenase-like (NDH) complex (31):
SMO086G0016, SMO086G0020, SMO086G0041, SMO086G0042, SMO086G0052, SMO086G0053, SMO086G0063, SMO086G0065, SMO086G0067, SMO111G0038, SMO117G0257, SMO119G0333, SMO119G0373, SMO133G0016, SMO137G0197, SMO145G0216, SMO146G0113, SMO165G0132, SMO171G0022, SMO223G0044, SMO266G0056, SMO298G0044, SMO331G0038, SMO339G0044, SMO347G0510,
SMO364G0145, SMO364G0491, SMO367G0120, SMO367G0148, SMO367G1275, SMO367G1305

Photosynthesis > photophosphorylation > chlororespiration > non-heme diiron quinol oxidase (PTOX) (2):
SMO200G0146 SMO147G0375

Identifier: 1.1.8
Parent bin: Photosynthesis > photophosphorylation
Child terms with annotated genes: Photosynthesis > photophosphorylation > chlororespiration > NADH dehydrogenase-like (NDH) complex (31); Photosynthesis > photophosphorylation > chlororespiration > non-heme diiron quinol oxidase (PTOX) (2)
